Pathway: Lysine degradation - Pectobacterium atrosepticum JG10-08
KEGG pathway patr00310
Organism: Pectobacterium atrosepticum JG10-08 (Prokaryotes > Bacteria > Enterobacteria > Pectobacterium)
Projected from a reference pathway through KEGG orthologs, so not all of it need apply to this organism.
Class: Metabolism > Amino acid metabolism

Reactions:
5-Oxopentanoate <=> Glutarate. 5-Oxopentanoate + NAD+ + H2O <=> Glutarate + NADH + H+ (R02401, EC 1.2.1.20). Catalysed by succinate-semialdehyde dehydrogenase / glutarate-semialdehyde dehydrogenase: gabD (EV46_01535), gabD (EV46_09880).
Crotonoyl-CoA => (S)-3-Hydroxybutanoyl-CoA. (S)-3-Hydroxybutanoyl-CoA <=> Crotonoyl-CoA + H2O (R03026, EC 4.2.1.17). Catalysed by 3-hydroxyacyl-CoA dehydrogenase / enoyl-CoA hydratase / 3-hydroxybutyryl-CoA epimerase: fadJ (EV46_15220); 3-hydroxyacyl-CoA dehydrogenase / enoyl-CoA hydratase / 3-hydroxybutyryl-CoA epimerase / enoyl-CoA isomerase: fadB (EV46_01080).
(S)-3-Hydroxybutanoyl-CoA <=> Acetoacetyl-CoA. (S)-3-Hydroxybutanoyl-CoA + NAD+ <=> Acetoacetyl-CoA + NADH + H+ (R01975, EC 1.1.1.35). Catalysed by 3-hydroxyacyl-CoA dehydrogenase / enoyl-CoA hydratase / 3-hydroxybutyryl-CoA epimerase: fadJ; 3-hydroxyacyl-CoA dehydrogenase / enoyl-CoA hydratase / 3-hydroxybutyryl-CoA epimerase / enoyl-CoA isomerase: fadB.
Acetoacetyl-CoA => Acetyl-CoA. 2 Acetyl-CoA <=> CoA + Acetoacetyl-CoA (R00238, EC 2.3.1.9). Catalysed by acetyl-CoA C-acetyltransferase: EV46_06450.
L-Lysine <=> D-Lysine (R00460, EC 5.1.1.10). Catalysed by amino-acid racemase: EV46_06505.
(R)-2-Hydroxyglutarate <=> 2-Oxoglutarate (R13036, EC 1.1.-.-). Catalysed by (R)-2-hydroxyglutarate dehydrogenase: EV46_08890.
[Dihydrolipoyllysine-residue succinyltransferase] S-glutaryldihydrolipoyllysine => Glutaryl-CoA. Glutaryl-CoA + Enzyme N6-(dihydrolipoyl)lysine <=> CoA + [Dihydrolipoyllysine-residue succinyltransferase] S-glutaryldihydrolipoyllysine (R02571, EC 2.3.1.61). Catalysed by 2-oxoglutarate dehydrogenase E2 component (dihydrolipoamide succinyltransferase): EV46_06885.
Enzyme N6-(dihydrolipoyl)lysine => Enzyme N6-(lipoyl)lysine. Enzyme N6-(dihydrolipoyl)lysine + NAD+ <=> Enzyme N6-(lipoyl)lysine + NADH + H+ (R07618, EC 1.8.1.4). Catalysed by dihydrolipoyl dehydrogenase: EV46_18565.
Cadaverine => 5-Aminopentanal. Cadaverine + 2-Oxoglutarate <=> 5-Aminopentanal + L-Glutamate (R12214, EC 2.6.1.82). Catalysed by putrescine aminotransferase: EV46_07805.
5-Aminopentanal => 5-Aminopentanoate. 5-Aminopentanal + NAD+ + H2O <=> 5-Aminopentanoate + NADH + H+ (R12215, EC 1.2.1.19). Catalysed by aminobutyraldehyde dehydrogenase: EV46_07800.
Acetoacetate + Butanoyl-CoA => Acetoacetyl-CoA. Butanoyl-CoA + Acetoacetate <=> Butanoic acid + Acetoacetyl-CoA (R01365, EC 2.8.3.9). Catalysed by acetate CoA/acetoacetate CoA-transferase alpha subunit: EV46_06460; acetate CoA/acetoacetate CoA-transferase beta subunit: EV46_06455.
D-Lysine <=> 6-Amino-2-oxohexanoate. D-Lysine + 2-Oxo acid <=> 6-Amino-2-oxohexanoate + D-Amino acid (R02851, EC 2.6.1.21). Catalysed by D-alanine transaminase: EV46_15430.
